L-phenylalanine degradation in Pelagibacterium lacus

Class: Amino-acid degradation. Proteins placed by automatic annotation (unreviewed entries).

Other members. Genes: fahA (DVH29_12820, A0A369W2G5)
